# Sulfur metabolism - Paremcibacter congregatus
KEGG pathway ecog00920
Organism: Paremcibacter congregatus (Prokaryotes > Bacteria > Alphaproteobacteria > Paremcibacter)
Derived from the reference map by orthology, which does not show that the pathway is active here.
Class: Metabolism > Energy metabolism

Sulfur is an essential element for life and the metabolism of organic sulfur compounds plays an important role in the global sulfur cycle. Sulfur occurs in various oxidation states ranging from +6 in sulfate to -2 in sulfide (H2S). Sulfate reduction can occur in both an energy consuming assimilatory pathway and an energy producing dissimilatory pathway. The assimilatory pathway, which is found in a wide range of organisms, produces reduced sulfur compounds for the biosynthesis of S-containing amino acids and does not lead to direct excretion of sulfide. In the dissimilatory pathway, which is restricted to obligatory anaerobic bacterial and archaeal lineages, sulfate (or sulfur) is the terminal electron acceptor of the respiratory chain producing large quantities of inorganic sulfide. Both pathways start from the activation of sulfate by reaction with ATP to form adenylyl sulfate (APS). In the assimilatory pathway APS is converted to 3'-phosphoadenylyl sulfate (PAPS) and then reduced to sulfite, and sulfite is further reduced to sulfide by the assimilatory sulfite reductase. In the dissimilatory pathway APS is directly reduced to sulfite, and sulfite is further reduced to sulfide by the dissimilatory sulfite reductase. The capacity for oxidation of sulfur is quite widespread among bacteria and archaea, comprising phototrophs and chemolithoautotrophs. The SOX (sulfur-oxidation) system is a well-known sulfur oxidation pathway and is found in both photosynthetic and non-photosynthetic sulfur-oxidizing bacteria. Green sulfur bacteria and purple sulfur bacteria carry out anoxygenic photosynthesis with reduced sulfur compounds such as sulfide and elemental sulfur, as well as thiosulfate (in some species with the SOX system), as the electron donor for photoautotrophic growth. In some chemolithoautotrophic sulfur oxidizers (such as Thiobacillus denitrificans), it has been suggested that dissimilatory sulfur reduction enzymes operate in the reverse direction, forming a sulfur oxidation pathway from sulfite to APS and then to sulfate.

## Cysteine biosynthesis, serine => cysteine (module M00021, complete in this genome)
1) L-Serine => O-Acetyl-L-serine. L-Serine + Acetyl-CoA <=> O-Acetyl-L-serine + CoA (R00586, EC 2.3.1.30). Catalysed by serine O-acetyltransferase: cysE (FIV45_08405).
2) O-Acetyl-L-serine + Hydrogen sulfide => L-Cysteine. O-Acetyl-L-serine + Hydrogen sulfide <=> L-Cysteine + Acetate (R00897, EC 2.5.1.47). Catalysed by cysteine synthase: FIV45_13125, cysK (FIV45_18310).

## Assimilatory sulfate reduction, sulfate => H2S (module M00176, partly present)
1) Sulfate <=> Adenylyl sulfate. ATP + Sulfate <=> Diphosphate + Adenylyl sulfate (R00529, EC 2.7.7.4). Catalysed by bifunctional enzyme CysN/CysC: cysC (FIV45_00455); sulfate adenylyltransferase subunit 2: FIV45_00460.
2) Adenylyl sulfate => 3'-Phosphoadenylyl sulfate. ATP + Adenylyl sulfate <=> ADP + 3'-Phosphoadenylyl sulfate (R00509, EC 2.7.1.25). Catalysed by bifunctional enzyme CysN/CysC: cysC.
3) 3'-Phosphoadenylyl sulfate => Sulfite. Thioredoxin + 3'-Phosphoadenylyl sulfate <=> Thioredoxin disulfide + Sulfite + Adenosine 3',5'-bisphosphate (R02021, EC 1.8.4.8). Catalysed by phosphoadenosine phosphosulfate reductase: FIV45_07885.
4) Sulfite <=> Hydrogen sulfide. Hydrogen sulfide + 3 NADP+ + 3 H2O <=> Sulfite + 3 NADPH + 3 H+ (R00858, EC 1.8.1.2). Catalysed by sulfite reductase (NADPH) hemoprotein beta-component: FIV45_07705.

## Dimethylsulfoniopropionate (DMSP) degradation, demethylation pathway, DMSP => methanethiol (module M00990, partly present)
1) S,S-Dimethyl-beta-propiothetin => 3-(Methylthio)propanoate. Reaction R10333. No gene is listed for this step.
2) 3-(Methylthio)propanoate => 3-(Methylthio)propanoyl-CoA. ATP + 3-(Methylthio)propanoate + CoA <=> AMP + Diphosphate + 3-(Methylthio)propanoyl-CoA (R10820, EC 6.2.1.44). Catalysed by 3-(methylthio)propionyl---CoA ligase: FIV45_12610, FIV45_14175.
3) 3-(Methylthio)propanoyl-CoA => 3-(Methylthio)acryloyl-CoA. 3-(Methylthio)propanoyl-CoA + Acceptor <=> 3-(Methylthio)acryloyl-CoA + Reduced acceptor (R11130, EC 1.3.99.41). Catalysed by 3-(methylsulfanyl)propanoyl-CoA dehydrogenase: FIV45_05740, FIV45_15505.
4) 3-(Methylthio)acryloyl-CoA => Methanethiol + Acetaldehyde. Reaction R10936. No gene is listed for this step.

## Further reactions
- 3'-Phosphoadenylyl sulfate => Adenylyl sulfate. 3'-Phosphoadenylyl sulfate + H2O <=> Adenylyl sulfate + Orthophosphate (R00508, EC 3.1.3.7). Catalysed by 3'(2'), 5'-bisphosphate nucleotidase: cysQ (FIV45_11365).
- O-Succinyl-L-homoserine + Hydrogen sulfide => Succinate + L-Homocysteine. O-Succinyl-L-homoserine + Hydrogen sulfide <=> L-Homocysteine + Succinate (R01288, EC 2.5.1.-). Catalysed by O-succinylhomoserine sulfhydrylase: metZ (FIV45_06315).
- Thiosulfate => Sulfite. Thiosulfate + Cyanide ion <=> Sulfite + Thiocyanate (R01931, EC 2.8.1.1). Catalysed by thiosulfate/3-mercaptopyruvate sulfurtransferase: sseA (FIV45_13130).
- L-Homoserine => O-Succinyl-L-homoserine. Succinyl-CoA + L-Homoserine <=> CoA + O-Succinyl-L-homoserine (R01777, EC 2.3.1.46). Catalysed by homoserine O-acetyltransferase/O-succinyltransferase: FIV45_15540.

## Modules complete in this genome
- Cysteine biosynthesis, serine => cysteine (M00021)
